Organism: Homo sapiens
Evidence: text mining, prediction, high-throughput screens or automatic expansion of pathway diagrams; not curated as such by hand

Text-mined or predicted regulation:
Transcription factors without a cited paper, each regulates transcription of [this gene product]: CTCF, FOS [PAZAR, DoRothEA confidence D]; STAT1 [HOCOMOCO, PAZAR, DoRothEA confidence C]

Target: PLA2G3
Identifier: Q9NZ20
Protein name: Group 3 secretory phospholipase A2